Organism: Homo sapiens
Modification: phosphorylation
Evidence: text mining, prediction, high-throughput screens or automatic expansion of pathway diagrams; not curated as such by hand; the effect may be indirect

Proteins and sites reported downstream:
- PRKDC: Thr2609 [REACH; PMID 26089390]

Upstream protein: SMARCAL1
Protein name: SNF2 related chromatin remodeling annealing helicase 1